One subsystem of Path2Models BMID000000141934, a genome-scale metabolic model of Candida tropicalis (strain ATCC MYA-3404 / T1): 41 reactions and 46 genes.
The model assigns no subsystems; reactions are grouped by the KEGG pathway of their KEGG reaction, so a group may be only a fragment of its pathway. Arrows are two-way because the pipeline did not curate directions.

1. D-fructose-1,6-bisphosphate D-glyceraldehyde-3-phosphate-lyase (glycerone-phosphate-forming), EC 4.1.2.13
   D-fructofuranose 1,6-bisphosphate(4-) ⇌ D-glyceraldehyde 3-phosphate + glycerone phosphate  (intracellular)
   Genes: FBA1 [CTRG_00211]
   KEGG R01068, R01070

2. D-glyceraldehyde-3-phosphate:NAD+ oxidoreductase (phosphorylating), EC 1.2.1.12, 1.2.1.13, 1.2.1.59
   H(+) + NADH(2-) + 3-phosphonato-D-glyceroyl phosphate(4-) ⇌ D-glyceraldehyde 3-phosphate + NAD(+) + phosphate  (intracellular)
   Genes: TDH3 [CTRG_05666]
   KEGG R01061

3. D-glyceraldehyde-3-phosphate aldose-ketose-isomerase, EC 5.3.1.1
   glycerone phosphate ⇌ D-glyceraldehyde 3-phosphate  (intracellular)
   Genes: TPI1 [CTRG_05608]
   KEGG R01015

4. D-glyceraldehyde-3-phosphate:NADP+ oxidoreductase (phosphorylating), EC 1.2.1.13, 1.2.1.59
   H(+) + 3-phosphonato-D-glyceroyl phosphate(4-) + NADPH ⇌ NADP(+) + D-glyceraldehyde 3-phosphate + phosphate  (intracellular)
   Genes: TDH3 [CTRG_05666]
   KEGG R01063

5. Acetaldehyde:NADP+ oxidoreductase, EC 1.2.1.3, 1.2.1.4, 1.2.1.5
   H2O + NADP(+) + acetaldehyde ⇌ 2 H(+) + acetate + NADPH  (intracellular)
   Genes: CTRG_00532 or CTRG_01342
   KEGG R00711

6. Acetaldehyde:NAD+ oxidoreductase, EC 1.17.1.4, 1.2.1.18, 1.2.1.19, 1.2.1.21, 1.2.1.22, 1.2.1.24, 1.2.1.28, 1.2.1.3, 1.2.1.31, 1.2.1.32, 1.2.1.36, 1.2.1.39, 1.2.1.41, 1.2.1.46, 1.2.1.47, 1.2.1.48, 1.2.1.5, 1.2.1.69, 1.2.1.8, 1.5.1.12
   H2O + acetaldehyde + NAD(+) ⇌ 2 H(+) + NADH(2-) + acetate  (intracellular)
   Genes: CTRG_01342 or CTRG_00532
   KEGG R00710

7. Acetate:CoA ligase (AMP-forming), EC 6.2.1.1
   diphosphate(3-) + AMP + acetyl-CoA(4-) ⇌ CoA + acetate + ATP  (intracellular)
   Genes: ACS1 [CTRG_02032] or ACS2 [CTRG_04729]
   KEGG R00235

8. Acetate:CoA ligase (ADP-forming), EC 6.2.1.13
   CoA + acetate + ATP ⇌ acetyl-CoA(4-) + ADP + phosphate  (intracellular)
   Genes: ACS1 [CTRG_02032] or ACS2 [CTRG_04729]
   KEGG R00229

9. acetyl-CoA:enzyme N6-(dihydrolipoyl)lysine S-acetyltransferase, EC 2.3.1.12
   dihydrolipoylprotein + acetyl-CoA(4-) ⇌ CoA + [Dihydrolipoyllysine-residue acetyltransferase] S-acetyldihydrolipoyllysine  (intracellular)
   Genes: LAT1 [CTRG_05084] or LPD1 [CTRG_03071] or PDA1 [CTRG_03732] or PDC11 [CTRG_03826] or PDB1 [CTRG_05738]
   KEGG R02569

10. R03270, EC 1.2.4.1
   H(+) + [Dihydrolipoyllysine-residue acetyltransferase] S-acetyldihydrolipoyllysine + Thiamine diphosphate ⇌ 2-Hydroxyethyl-ThPP + Enzyme N6-(lipoyl)lysine  (intracellular)
   Genes: PDA1 [CTRG_03732] or PDB1 [CTRG_05738] or LPD1 [CTRG_03071] or PDC11 [CTRG_03826] or LAT1 [CTRG_05084]
   KEGG R03270

11. R00755, EC 4.1.1.1
   H(+) + acetaldehyde + Thiamine diphosphate ⇌ 2-Hydroxyethyl-ThPP  (intracellular)
   Genes: PDC11 [CTRG_03826]
   KEGG R00755

12. pyruvate:thiamin diphosphate acetaldehydetransferase (decarboxylating), EC 1.2.4.1, 2.2.1.6, 4.1.1.1
   H(+) + H(+) + pyruvate + Thiamine diphosphate ⇌ CO(2) + 2-Hydroxyethyl-ThPP  (intracellular)
   Genes: PDC11 [CTRG_03826] or PDA1 [CTRG_03732] or PDB1 [CTRG_05738] or ILV6 [CTRG_00181] or ILV2 [CTRG_02411] or LPD1 [CTRG_03071] or LAT1 [CTRG_05084]
   KEGG R00014

13. ATP:oxaloacetate carboxy-lyase (transphosphorylating;phosphoenolpyruvate-forming), EC 4.1.1.49
   CO(2) + ADP + phosphoenolpyruvate ⇌ ATP + oxaloacetate  (intracellular)
   Genes: PCK1 [CTRG_01062]
   KEGG R00341

14. GTP:oxaloacetate carboxy-lyase (adding GTP;phosphoenolpyruvate-forming), EC 4.1.1.32
   H(+) + oxaloacetate + GTP ⇌ CO(2) + GDP(2-) + phosphoenolpyruvate  (intracellular)
   Genes: PCK1 [CTRG_01062]
   KEGG R00431

15. pyruvate:ferredoxin 2-oxidoreductase (CoA-acetylating), EC 1.2.7.-, 1.2.7.1
   H(+) + CO(2) + reduced ferredoxin + acetyl-CoA(4-) ⇌ CoA + oxidized ferredoxin + pyruvate  (intracellular)
   Genes: LPD1 [CTRG_03071] or PDA1 [CTRG_03732] or LAT1 [CTRG_05084] or PDB1 [CTRG_05738]
   KEGG R01196

16. ATP:pyruvate 2-O-phosphotransferase, EC 2.7.1.40
   pyruvate + ATP ⇌ H(+) + ADP + phosphoenolpyruvate  (intracellular)
   Genes: CDC19 [CTRG_01460] or YNK1 [CTRG_05975]
   KEGG R00200

17. 2-phospho-D-glycerate hydro-lyase (phosphoenolpyruvate-forming), EC 4.2.1.11
   H2O + phosphoenolpyruvate ⇌ 2-phospho-D-glycerate  (intracellular)
   Genes: ENO1 [CTRG_03163] or CTRG_04184
   KEGG R00658

18. 2-Phospho-D-glycerate 2,3-phosphomutase, EC 5.4.2.1, 5.4.2.4
   3-phospho-D-glycerate ⇌ 2-phospho-D-glycerate  (intracellular)
   Genes: GPM1 [CTRG_01175] or CTRG_01681 or CTRG_04308 or GPM2 [CTRG_04725]
   KEGG R01518

19. ITP:oxaloacetate carboxy-lyase (adding ITP; phosphoenolpyruvate-forming), EC 4.1.1.32, 4.1.1.49
   H(+) + CO(2) + phosphoenolpyruvate + IDP ⇌ ITP(3-) + oxaloacetate  (intracellular)
   Genes: PCK1 [CTRG_01062]
   KEGG R00726

20. (S)-Lactate:NAD+ oxidoreductase, EC 1.1.1.27
   H(+) + NADH(2-) + pyruvate ⇌ (S)-lactate + NAD(+)  (intracellular)
   Genes: CYB2 [CTRG_03633] or CTRG_03635
   KEGG R00703

21. ethanol:NAD+ oxidoreductase, EC 1.1.1.1, 1.1.1.6, 1.1.1.71, 1.1.1.78
   H(+) + NADH(2-) + acetaldehyde ⇌ ethanol + NAD(+)  (intracellular)
   Genes: ADH5 [CTRG_00882] or CTRG_01595 or CTRG_05197 or ADH2 [CTRG_05482] or FDH3 [CTRG_05836] or ADH1 [CTRG_06113] or CTRG_02797
   KEGG R00754

22. Ethanol:NADP+ oxidoreductase, EC 1.1.1.1, 1.1.1.184, 1.1.1.191, 1.1.1.2, 1.1.1.21, 1.1.1.215, 1.1.1.263, 1.1.1.265, 1.1.1.283, 1.1.1.71, 1.1.1.72, 1.1.1.79, 1.1.1.91
   H(+) + NADPH + acetaldehyde ⇌ ethanol + NADP(+)  (intracellular)
   Genes: CTRG_02797 or ADH5 [CTRG_00882] or CTRG_01595 or CTRG_05197 or ADH2 [CTRG_05482] or FDH3 [CTRG_05836] or ADH1 [CTRG_06113]
   KEGG R00746

23. ethanol:cytochrome c oxidoreductase, EC 1.1.2.8
   2 H(+) + 2 ferrocytochrome c + acetaldehyde ⇌ 2 ferricytochrome c + ethanol  (intracellular)
   Genes: ADH5 [CTRG_00882] or CTRG_01595 or CTRG_02797 or CTRG_05197 or ADH2 [CTRG_05482] or FDH3 [CTRG_05836] or ADH1 [CTRG_06113]
   KEGG R05198

24. ethanol:cytochrome c oxidoreductase, EC 1.1.2.7
   2 H(+) + 2 a reduced cytochrome cL + acetaldehyde ⇌ ethanol + 2 Cytochrome cL  (intracellular)
   Genes: ADH5 [CTRG_00882] or CTRG_01595 or CTRG_02797 or CTRG_05197 or ADH2 [CTRG_05482] or FDH3 [CTRG_05836] or ADH1 [CTRG_06113]
   KEGG R09127

25. enzyme N6-(dihydrolipoyl)lysine:NAD+ oxidoreductase, EC 1.8.1.4
   H(+) + NADH(2-) + Enzyme N6-(lipoyl)lysine ⇌ dihydrolipoylprotein + NAD(+)  (intracellular)
   Genes: LPD1 [CTRG_03071] or KGD2 [CTRG_03072] or KGD1 [CTRG_04027] or PDA1 [CTRG_03732] or PDC11 [CTRG_03826] or LAT1 [CTRG_05084] or PDB1 [CTRG_05738]
   KEGG R07618

26. ATP:D-fructose-6-phosphate 1-phosphotransferase, EC 2.7.1.11
   H(+) + D-fructofuranose 1,6-bisphosphate(4-) + ADP ⇌ ATP + beta-D-fructofuranose 6-phosphate(2-)  (intracellular)
   Genes: PFK2 [CTRG_05115] or PFK1 [CTRG_06094] or FBP1 [CTRG_05570]
   KEGG R00756, R04779

27. D-Fructose-1,6-bisphosphate 1-phosphohydrolase, EC 3.1.3.11
   H2O + D-fructofuranose 1,6-bisphosphate(4-) ⇌ beta-D-fructofuranose 6-phosphate(2-) + phosphate  (intracellular)
   Genes: FBP1 [CTRG_05570] or PFK2 [CTRG_05115] or PFK1 [CTRG_06094]
   KEGG R00762, R04780

28. alpha-D-Glucose 6-phosphate ketol-isomerase, EC 5.3.1.9
   beta-D-fructofuranose 6-phosphate(2-) ⇌ alpha-D-glucose 6-phosphate(2-)  (intracellular)
   Genes: PGI1 [CTRG_00601]
   KEGG R02740

29. alpha-D-Glucose 1-phosphate 1,6-phosphomutase, EC 5.4.2.10, 5.4.2.2, 5.4.2.5, 5.4.2.6, 5.4.2.8
   alpha-D-glucose 6-phosphate(2-) ⇌ alpha-D-glucose 1-phosphate(2-)  (intracellular)
   Genes: PGM2 [CTRG_00819] or CTRG_05613
   KEGG R00959

30. alpha-D-Glucose 6-phosphate ketol-isomerase, EC 5.1.3.15, 5.3.1.9
   alpha-D-glucose 6-phosphate(2-) ⇌ beta-D-glucose 6-phosphate(2-)  (intracellular)
   Genes: PGI1 [CTRG_00601] or CTRG_05375
   KEGG R02739

31. D-glucose-6-phosphate aldose-ketose-isomerase, EC 5.3.1.9
   beta-D-fructofuranose 6-phosphate(2-) ⇌ beta-D-glucose 6-phosphate(2-)  (intracellular)
   Genes: PGI1 [CTRG_00601]
   KEGG R00771, R03321

32. ATP:beta-D-glucose 6-phosphotransferase, EC 2.7.1.1, 2.7.1.2
   H(+) + beta-D-glucose 6-phosphate(2-) + ADP ⇌ beta-D-glucose + ATP  (intracellular)
   Genes: HXK2 [CTRG_00414] or GLK1 [CTRG_03132] or HXK1 [CTRG_03726]
   KEGG R01600

33. D-glucose 1-epimerase, EC 5.1.3.3
   beta-D-glucose ⇌ alpha-D-glucose  (intracellular)
   Genes: GAL10 [CTRG_04618]
   KEGG R01602

34. ATP:alpha-D-glucose 6-phosphotransferase, EC 2.7.1.1, 2.7.1.2
   H(+) + alpha-D-glucose 6-phosphate(2-) + ADP ⇌ ATP + alpha-D-glucose  (intracellular)
   Genes: HXK2 [CTRG_00414] or GLK1 [CTRG_03132] or HXK1 [CTRG_03726]
   KEGG R01786

35. alpha-D-Glucose 6-phosphate phosphohydrolase, EC 3.1.3.9
   H2O + alpha-D-glucose 6-phosphate(2-) ⇌ phosphate + alpha-D-glucose  (intracellular)
   Genes: HXK2 [CTRG_00414] or GLK1 [CTRG_03132] or HXK1 [CTRG_03726]
   KEGG R01788

36. Polyphosphate:D-glucose 6-phosphotransferase, EC 2.7.1.63
   an oligophosphate + alpha-D-glucose ⇌ an oligophosphate + alpha-D-glucose 6-phosphate(2-)  (intracellular)
   Genes: HXK2 [CTRG_00414] or GLK1 [CTRG_03132] or HXK1 [CTRG_03726]
   KEGG R02189

37. Polyphosphate:D-glucose 6-phosphotransferase, EC 2.7.1.63
   beta-D-glucose + an oligophosphate ⇌ an oligophosphate + beta-D-glucose 6-phosphate(2-)  (intracellular)
   Genes: HXK2 [CTRG_00414] or GLK1 [CTRG_03132] or HXK1 [CTRG_03726]
   KEGG R02187

38. ADP:D-glucose 6-phosphotransferase, EC 2.7.1.147
   H(+) + AMP + beta-D-glucose 6-phosphate(2-) ⇌ beta-D-glucose + ADP  (intracellular)
   Genes: HXK2 [CTRG_00414] or GLK1 [CTRG_03132] or HXK1 [CTRG_03726]
   KEGG R09086

39. ADP:D-glucose 6-phosphotransferase, EC 2.7.1.147
   H(+) + AMP + alpha-D-glucose 6-phosphate(2-) ⇌ ADP + alpha-D-glucose  (intracellular)
   Genes: HXK2 [CTRG_00414] or GLK1 [CTRG_03132] or HXK1 [CTRG_03726]
   KEGG R09085

40. ADP:D-fructose-6-phosphate 1-phosphotransferase, EC 2.7.1.146
   H(+) + AMP + D-fructofuranose 1,6-bisphosphate(4-) ⇌ ADP + beta-D-fructofuranose 6-phosphate(2-)  (intracellular)
   Genes: PFK2 [CTRG_05115] or FBP1 [CTRG_05570] or PFK1 [CTRG_06094]
   KEGG R05805, R09084

41. ATP:3-phospho-D-glycerate 1-phosphotransferase, EC 2.7.2.3
   3-phosphonato-D-glyceroyl phosphate(4-) + ADP ⇌ 3-phospho-D-glycerate + ATP  (intracellular)
   Genes: PGK1 [CTRG_02937]
   KEGG R01512

Subsystem: Glycolysis / Gluconeogenesis